Organism: Streptomyces cyaneogriseus subsp. noncyanogenus. Proteins placed by automatic annotation (unreviewed entries).

Sub-pathway: CDP-diacylglycerol from sn-glycerol 3-phosphate
Step 3 of 3: phosphatidate cytidylyltransferase (EC 2.7.7.41). Genes: TU94_23785 (A0A0C5G785)
  a 1,2-diacyl-sn-glycero-3-phosphate + CTP + H(+) = a CDP-1,2-diacyl-sn-glycerol + diphosphate [RHEA:16229]

Pathway: CDP-diacylglycerol biosynthesis (phospholipid metabolism) in Streptomyces cyaneogriseus subsp. noncyanogenus.
